Pathway: Penicillin and cephalosporin biosynthesis - Ornithinimicrobium ciconiae
KEGG pathway orz00311
Organism: Ornithinimicrobium ciconiae (Prokaryotes > Bacteria > Actinomycetota > Ornithinimicrobium)
Derived from the reference map by orthology, which does not show that the pathway is active here.
Class: Metabolism > Biosynthesis of other secondary metabolites

[Reactions]
  Penicillin => 6-Aminopenicillanate. Penicillin + H2O <=> Carboxylate + 6-Aminopenicillanate (R02170, EC 3.5.1.11). Catalysed by penicillin G amidase: FNH13_16940.
  Penicillin => Penicilloic acid. Penicillin + H2O <=> Penicilloic acid (R06363, EC 3.5.2.6). Catalysed by beta-lactamase class A: FNH13_01645.

[Other genes on the map]
  FNH13_15140: hypothetical protein [K19200]
